Ovarian steroidogenesis - Bos javanicus (banteng)
KEGG pathway bjv04913
Organism: Bos javanicus (banteng) (Eukaryotes > Animals > Mammals > Artiodactyla)
Projected from a reference pathway through KEGG orthologs, so not all of it need apply to this organism.
Only part of this genome's gene assignments is listed here.
Class: Organismal Systems > Endocrine system

The ovarian steroids, 17-beta estradiol (E2) and progesterone (P4), are critical for normal uterine function, establishment and maintenance of pregnancy, and mammary gland development. Furthermore, the local effects that are essential for normal ovarian physiology are dependent on the endocrine, paracrine, and autocrine actions of E2, P4, and androgens. In most mammals (including humans and mice), ovarian steroidogenesis occurs according to the two-cell/two-gonadotropin theory. This theory describes how granulosa and theca cells work together to make the ovarian steroids. Theca cells respond to LH signaling by increasing the expression of enzymes necessary for the conversion of cholesterol to androgens, such as androstenedione (A) and testosterone (T). Granulosa cells respond to FSH signaling by increasing the expression of enzymes necessary for the conversion of theca-derived androgens into estrogens (E2 and estrone).

Interactions and regulation (reference wiring, genes placed by orthology)
* Key: -> activation, -| inhibition, => induced expression, =| repressed expression, --- binding, -+- dissociation, ..> indirect effect, -/- lost interaction, ... state change.
* LHCGR -> GNAS/133259478 [GNAS]
* GNAS/133259478 [GNAS] -> ADCY1 group (ADCY1, ADCY2, ADCY3, ADCY4, ADCY5, ADCY6, ADCY7, ADCY8, ADCY9); PLA2G4A group (PLA2G4A, PLA2G4B, PLA2G4E, PLA2G4D, PLA2G4F)
* ADCY1 group -> 3',5'-Cyclic AMP
* 3',5'-Cyclic AMP -> PRKACB/PRKACA; PLA2G4A group; ACOT4/133254939 [ACOT1_2_4]
* PRKACB/PRKACA => STAR/133231003 [STAR] (indirect effect)
* IGF1 -> IGF1R
* FSHR -> GNAS/133259478 [GNAS]
* PRKACB/PRKACA => HSD17B2; HSD17B1 (indirect effect)

Genes
* HSD17B1 (133232467): 17beta-estradiol 17-dehydrogenase [K00044; EC 1.1.1.62]
* ALOX5 (133240601): arachidonate 5-lipoxygenase [K00461; EC 1.13.11.34]
* 133234382: cholesterol monooxygenase (side-chain-cleaving) [K00498; EC 1.14.15.6]
* 133254939: acyl-coenzyme A thioesterase 1/2/4 [K01068; EC 3.1.2.2]
* ACOT4 (133254943): acyl-coenzyme A thioesterase 1/2/4 [K01068; EC 3.1.2.2]
* FSHR (133256997): follicle stimulating hormone receptor [K04247]
* LHCGR (133256996): lutropin-choriogonadotropic hormone receptor [K04248]
* PRKACB (133244383): protein kinase A [K04345; EC 2.7.11.11]
* PRKACA (133250541): protein kinase A [K04345; EC 2.7.11.11]
* INS (133241617): insulin [K04526]
* GNAS (133259475): guanine nucleotide-binding protein G(s) subunit alpha [K04632]
* 133259478: guanine nucleotide-binding protein G(s) subunit alpha [K04632]
* IGF1R (133234099): insulin-like growth factor 1 receptor [K05087; EC 2.7.10.1]
* IGF1 (133247811): insulin-like growth factor 1 [K05459]
* 133234375: cytochrome P450 family 1 subfamily A1 [K07408; EC 1.14.14.1]
* 133256897: cytochrome P450 family 1 subfamily B1 [K07410; EC 1.14.14.1]
* ADCY1 (133246280): adenylate cyclase 1 [K08041; EC 4.6.1.1]
* ADCY2 (133233764): adenylate cyclase 2 [K08042; EC 4.6.1.1]
* ADCY3 (133257352): adenylate cyclase 3 [K08043; EC 4.6.1.1]
* ADCY4 (133255752): adenylate cyclase 4 [K08044; EC 4.6.1.1]
* ADCY5 (133241582): adenylate cyclase 5 [K08045; EC 4.6.1.1]
* ADCY6 (133247454): adenylate cyclase 6 [K08046; EC 4.6.1.1]
* ADCY7 (133230152): adenylate cyclase 7 [K08047; EC 4.6.1.1]
* ADCY8 (133260332): adenylate cyclase 8 [K08048; EC 4.6.1.1]
* ADCY9 (133238190): adenylate cyclase 9 [K08049; EC 4.6.1.1]
* PTGS2 (133228103): prostaglandin-endoperoxide synthase 2 [K11987; EC 1.14.99.1]
* HSD17B2 (133230015): 17beta-estradiol 17-dehydrogenase / 3alpha(17beta)-hydroxysteroid dehydrogenase (NAD+) [K13368; EC 1.1.1.62, 1.1.1.239]
* SCARB1 (133228749): scavenger receptor class B, member 1 [K13885]
* PLA2G4A (133228110): cytosolic phospholipase A2 [K16342; EC 3.1.1.4]
* PLA2G4B (133256098): cytosolic phospholipase A2 [K16342; EC 3.1.1.4]
* PLA2G4E (133256099): cytosolic phospholipase A2 [K16342; EC 3.1.1.4]
* PLA2G4D (133256108): cytosolic phospholipase A2 [K16342; EC 3.1.1.4]
* PLA2G4F (133256109): cytosolic phospholipase A2 [K16342; EC 3.1.1.4]
* BMP6 (133236734): bone morphogenetic protein 6 [K16620]
* 133231003: steroidogenic acute regulatory protein, mitochondrial [K16931]
* STAR (133240004): steroidogenic acute regulatory protein, mitochondrial [K16931]
